Type IVB secretion/DNA transfer system in Richelia sinica FACHB-800 FACHB 800

Genome GCF_019056575.1 (Cyanobacteriota); 1 of 7 orthologous groups present.

- DotG, Type IVB secretion/DNA transfer system protein DotG/IcmE, contains pentapeptide repeats (COG1357): B6N60_RS01250 (WP_190605972.1, 525 aa), B6N60_RS02015 (WP_190600965.1, 450 aa), B6N60_RS03900 (WP_190603189.1, 122 aa), B6N60_RS04525 (WP_190604144.1, 163 aa), B6N60_RS04970 (WP_190602894.1, 222 aa), B6N60_RS04990 (WP_190602886.1, 169 aa), B6N60_RS07155 (WP_190601596.1, 520 aa), B6N60_RS07255 (WP_190601578.1, 164 aa), B6N60_RS07515 (WP_190606950.1, 162 aa), B6N60_RS07745 (WP_190607980.1, 189 aa), B6N60_RS07865 (WP_242034263.1, 416 aa), B6N60_RS08080 (WP_190606523.1, 237 aa), B6N60_RS10620 (WP_190608693.1, 130 aa), B6N60_RS11590 (WP_190606826.1, 269 aa), B6N60_RS12370 (WP_190608508.1, 608 aa), B6N60_RS13615 (WP_190604362.1, 1024 aa), B6N60_RS14305 (WP_190601335.1, 896 aa), B6N60_RS16355 (WP_190602236.1, 700 aa), B6N60_RS16515 (WP_190602293.1, 168 aa), B6N60_RS16900 (WP_190602437.1, 222 aa), B6N60_RS17840 (WP_190603468.1, 151 aa), B6N60_RS18035 (WP_190607528.1, 493 aa), B6N60_RS18040 (WP_190607530.1, 230 aa), B6N60_RS20510 (WP_190605649.1, 358 aa), B6N60_RS23015 (WP_190602045.1, 256 aa), B6N60_RS23270 (WP_190601958.1, 212 aa), B6N60_RS24755 (WP_190601995.1, 376 aa)
Not found in this genome: DotC (COG6034), DotD (COG6035), DotE (COG6036), DotF (COG6037), DotH (COG6038), DotN (COG6039)
